L-leucine biosynthesis in Arundinibacter roseus

Class: Amino-acid biosynthesis. Proteins placed by automatic annotation (unreviewed entries).

Sub-pathway: L-leucine from 3-methyl-2-oxobutanoate
Step 2 of 4: 3-isopropylmalate dehydratase (EC 4.2.1.33). Genes: leuC (EZE20_16085, A0A4R4K842), leuD (EZE20_16090, A0A4R4KC33)
  (2R,3S)-3-isopropylmalate = (2S)-2-isopropylmalate [RHEA:32287]
Step 3 of 4: 3-isopropylmalate dehydrogenase (EC 1.1.1.85). Genes: leuB (EZE20_16100, A0A4R4KBG4)
  (2R,3S)-3-isopropylmalate + NAD(+) = 4-methyl-2-oxopentanoate + CO2 + NADH [RHEA:32271]
Step 4 of 4: branched-chain-amino-acid transaminase (EC 2.6.1.42). Genes: EZE20_00010 (A0A4R4KPD7)
  L-valine + 2-oxoglutarate = 3-methyl-2-oxobutanoate + L-glutamate [RHEA:24813]
  L-leucine + 2-oxoglutarate = 4-methyl-2-oxopentanoate + L-glutamate [RHEA:18321]
  L-isoleucine + 2-oxoglutarate = (S)-3-methyl-2-oxopentanoate + L-glutamate [RHEA:24801]
